A KEGG organism pathway
Organism: Oceanirhabdus sp. W0125-5 (Prokaryotes > Bacteria > Clostridia > Oceanirhabdus)
Projected from a reference pathway through KEGG orthologs, so not all of it need apply to this organism.
Only part of this genome's gene assignments is listed here.

Reactions
- L-Tyrosine <=> 3-(4-Hydroxyphenyl)pyruvate. L-Tyrosine + 2-Oxoglutarate <=> 3-(4-Hydroxyphenyl)pyruvate + L-Glutamate (R00734, EC 2.6.1.1, 2.6.1.9). Catalysed by aspartate aminotransferase: OW730_14220, OW730_15575, OW730_25895; histidinol-phosphate aminotransferase: hisC (OW730_11265).
- 3,4-Dihydroxyphenylethyleneglycol <=> 3,4-Dihydroxymandelaldehyde. 3,4-Dihydroxyphenylethyleneglycol + NAD+ <=> 3,4-Dihydroxymandelaldehyde + NADH + H+ (R04880, EC 1.1.1.1). Catalysed by alcohol dehydrogenase: OW730_13775; acetaldehyde dehydrogenase / alcohol dehydrogenase: adhE (OW730_13645); alcohol dehydrogenase: yiaY (OW730_10540).

This pathway is Tyrosine metabolism - Oceanirhabdus sp. W0125-5.
KEGG pathway ocw00350
Class: Metabolism > Amino acid metabolism
